Tricarboxylic acid cycle in Candidatus Brevifilum fermentans

Class: Carbohydrate metabolism. Proteins placed by automatic annotation (unreviewed entries).

Sub-pathway: succinate from succinyl-CoA (ligase route)
Step 1 of 1: succinate--CoA ligase (ADP-forming) (EC 6.2.1.5); succinate--CoA ligase (GDP-forming) (EC 6.2.1.4). Genes: sucC (CFX1CAM_1044, A0A1Y6K689), sucD (CFX1CAM_1045, A0A1Y6K7W3)
  succinate + ATP + CoA = succinyl-CoA + ADP + phosphate [RHEA:17661]
  GTP + succinate + CoA = succinyl-CoA + GDP + phosphate [RHEA:22120]
